# Carbon fixation pathways in prokaryotes - Ilyobacter polytropus
KEGG pathway ipo00720
Organism: Ilyobacter polytropus (Prokaryotes > Bacteria > Fusobacteriota > Ilyobacter)
Genes are placed on KEGG's reference pathway by orthology. The organism may not use every step.
Class: Metabolism > Energy metabolism

[Phosphate acetyltransferase-acetate kinase pathway, acetyl-CoA => acetate (module M00579, complete in this genome)]
Step 1: Acetyl-CoA <=> Acetyl phosphate. Acetyl-CoA + Orthophosphate <=> CoA + Acetyl phosphate (R00230, EC 2.3.1.8). Catalysed by phosphate acetyltransferase: Ilyop_0541; putative phosphotransacetylase: Ilyop_2354.
Step 2: Acetyl phosphate <=> Acetate. ATP + Acetate <=> ADP + Acetyl phosphate (R00315, EC 2.7.2.1). Catalysed by acetate kinase: Ilyop_0542.

[Reductive citrate cycle (Arnon-Buchanan cycle) (module M00173, partly present)]
Step 1: Acetyl-CoA => Pyruvate. 2 Reduced ferredoxin + Acetyl-CoA + CO2 + 2 H+ <=> 2 Oxidized ferredoxin + Pyruvate + CoA (R01196, EC 1.2.7.1, 1.2.7.11). Catalysed by pyruvate ferredoxin oxidoreductase alpha subunit: Ilyop_0106; pyruvate ferredoxin oxidoreductase beta subunit: Ilyop_0107; pyruvate ferredoxin oxidoreductase delta subunit: Ilyop_0105; pyruvate ferredoxin oxidoreductase gamma subunit: Ilyop_0104; 2-oxoglutarate/2-oxoacid ferredoxin oxidoreductase subunit alpha: Ilyop_0026, Ilyop_0086, Ilyop_1098, Ilyop_2717; 2-oxoglutarate/2-oxoacid ferredoxin oxidoreductase subunit beta: Ilyop_0025, Ilyop_0087, Ilyop_1099, Ilyop_2718; pyruvate-ferredoxin/flavodoxin oxidoreductase: Ilyop_0543. Alternatively: Pyruvate + CoA + Oxidized flavodoxin <=> Acetyl-CoA + CO2 + Reduced flavodoxin (R10866, EC 1.2.8.1). Catalysed by pyruvate-ferredoxin/flavodoxin oxidoreductase: Ilyop_0543.
Step 2: Pyruvate => Phosphoenolpyruvate. ATP + Pyruvate + Orthophosphate <=> AMP + Phosphoenolpyruvate + Diphosphate (R00206, EC 2.7.9.1). Catalysed by pyruvate, orthophosphate dikinase: Ilyop_1003.
Step 3: Phosphoenolpyruvate => Oxaloacetate. Reaction R00345. No gene is listed for this step.
- Alternative to steps 2-3: Pyruvate => Oxaloacetate. ATP + Pyruvate + HCO3- <=> ADP + Orthophosphate + Oxaloacetate (R00344, EC 6.4.1.1). Catalysed by pyruvate carboxylase: Ilyop_2503.
Step 4: Oxaloacetate => (S)-Malate. Reaction R00342. No gene is listed for this step.
Step 5: (S)-Malate <=> Fumarate. (S)-Malate <=> Fumarate + H2O (R01082, EC 4.2.1.2). Catalysed by fumarate hydratase subunit alpha: Ilyop_2025; fumarate hydratase subunit beta: Ilyop_2026.
Step 6: Fumarate <=> Succinate. Reaction R02164 or R00402. No gene is listed for this step.
Step 7: Succinate => Succinyl-CoA. Reaction R00405. No gene is listed for this step.
Step 8: Succinyl-CoA => 2-Oxoglutarate. 2 Reduced ferredoxin + Succinyl-CoA + CO2 + 2 H+ <=> 2 Oxidized ferredoxin + 2-Oxoglutarate + CoA (R01197, EC 1.2.7.11, 1.2.7.3). Catalysed by 2-oxoglutarate/2-oxoacid ferredoxin oxidoreductase subunit alpha: Ilyop_0026, Ilyop_0086, Ilyop_1098, Ilyop_2717; 2-oxoglutarate/2-oxoacid ferredoxin oxidoreductase subunit beta: Ilyop_0025, Ilyop_0087, Ilyop_1099, Ilyop_2718; 2-oxoglutarate ferredoxin oxidoreductase subunit delta: Ilyop_0027, Ilyop_0085, Ilyop_1097, Ilyop_2716; 2-oxoglutarate ferredoxin oxidoreductase subunit gamma: Ilyop_0024, Ilyop_0088, Ilyop_1100, Ilyop_2719.
Step 9: 2-Oxoglutarate => Isocitrate. Reaction R00267. No gene is listed for this step.
Step 10: Isocitrate => cis-Aconitate. Isocitrate <=> cis-Aconitate + H2O (R01900, EC 4.2.1.3). Catalysed by aconitate hydratase A / 2-methylisocitrate dehydratase: Ilyop_2099.
Step 11: cis-Aconitate => Citrate. Citrate <=> cis-Aconitate + H2O (R01325, EC 4.2.1.3). Catalysed by aconitate hydratase A / 2-methylisocitrate dehydratase: Ilyop_2099.
Step 12: Citrate => (3S)-Citryl-CoA. Reaction R01322. No gene is listed for this step.
Step 13: (3S)-Citryl-CoA => Oxaloacetate + Acetyl-CoA. Reaction R00354. No gene is listed for this step.

[Further reactions]
- Acetyl-CoA => Malonyl-CoA. ATP + Acetyl-CoA + HCO3- <=> ADP + Orthophosphate + Malonyl-CoA (R00742, EC 6.4.1.2). Catalysed by acetyl-CoA carboxylase, biotin carboxylase subunit: Ilyop_1470; acetyl-CoA carboxylase carboxyl transferase subunit alpha: Ilyop_0402; acetyl-CoA carboxylase carboxyl transferase subunit beta: Ilyop_0401; acetyl-CoA carboxylase biotin carboxyl carrier protein: Ilyop_0678, Ilyop_1471.
- (S)-Methylmalonyl-CoA => (R)-Methylmalonyl-CoA. (R)-Methylmalonyl-CoA <=> (S)-Methylmalonyl-CoA (R02765, EC 5.1.99.1). Catalysed by methylmalonyl-CoA/ethylmalonyl-CoA epimerase: Ilyop_2727.
- (R)-Methylmalonyl-CoA <=> Succinyl-CoA (R00833, EC 5.4.99.2). Catalysed by methylmalonyl-CoA mutase, N-terminal domain: Ilyop_2730; methylmalonyl-CoA mutase, C-terminal domain: Ilyop_2729.
- Acetoacetyl-CoA => Acetyl-CoA. 2 Acetyl-CoA <=> CoA + Acetoacetyl-CoA (R00238, EC 2.3.1.9). Catalysed by acetyl-CoA C-acetyltransferase: Ilyop_0275, Ilyop_2113.
- Formate + Tetrahydrofolate => 10-Formyltetrahydrofolate. Tetrahydrofolate + Formate + ATP <=> ADP + Orthophosphate + 10-Formyltetrahydrofolate (R00943, EC 6.3.4.3). Catalysed by formate--tetrahydrofolate ligase: Ilyop_2205.
- 10-Formyltetrahydrofolate => 5,10-Methenyltetrahydrofolate. 5,10-Methenyltetrahydrofolate + H2O <=> 10-Formyltetrahydrofolate + H+ (R01655, EC 3.5.4.9). Catalysed by methylenetetrahydrofolate dehydrogenase (NADP+) / methenyltetrahydrofolate cyclohydrolase: 5 (Ilyop_0676).
- 5,10-Methenyltetrahydrofolate => 5,10-Methylenetetrahydrofolate. 5,10-Methylenetetrahydrofolate + NADP+ <=> 5,10-Methenyltetrahydrofolate + NADPH (R01220, EC 1.5.1.5). Catalysed by methylenetetrahydrofolate dehydrogenase (NADP+) / methenyltetrahydrofolate cyclohydrolase: 5.
- 5,10-Methylenetetrahydrofolate => 5-Methyltetrahydrofolate. 5-Methyltetrahydrofolate + NAD+ <=> 5,10-Methylenetetrahydrofolate + NADH + H+ (R07168, EC 1.5.1.54). Catalysed by methylenetetrahydrofolate reductase (NADH): Ilyop_2424.

[Modules complete in this genome]
- Phosphate acetyltransferase-acetate kinase pathway, acetyl-CoA => acetate (M00579)
